Organism: Azospirillum lipoferum 4B. Proteins placed by automatic annotation (unreviewed entries).

Sub-pathway: 1-deoxy-D-xylulose 5-phosphate from D-glyceraldehyde 3-phosphate and pyruvate
Step 1 of 1: 1-deoxy-D-xylulose-5-phosphate synthase (EC 2.2.1.7). Genes: dxs (AZOLI_p30184, G7ZF43)
  D-glyceraldehyde 3-phosphate + pyruvate + H(+) = 1-deoxy-D-xylulose 5-phosphate + CO2 [RHEA:12605]

Pathway: 1-deoxy-D-xylulose 5-phosphate biosynthesis (metabolic intermediate biosynthesis) in Azospirillum lipoferum 4B.
